Organism: Wolbachia wRi, genome GCF_000022285.1 (Alphaproteobacteria); 5 of 9 orthologous groups of one pathway present.

- FolB, Dihydroneopterin aldolase (COG1539; EC 4.1.2.25): WRI_RS04335 (WP_007548841.1, 128 aa)
  7,8-dihydroneopterin = 6-hydroxymethyl-7,8-dihydropterin + glycolaldehyde
- FolK, 7,8-dihydro-6-hydroxymethylpterin-pyrophosphokinase (COG0801; EC 2.7.6.3): WRI_RS04330 (WP_006280499.1, 427 aa)
  6-hydroxymethyl-7,8-dihydropterin + ATP = (7,8-dihydropterin-6-yl)methyl diphosphate + AMP + H(+)
- FolP, Dihydropteroate synthase (COG0294; EC 2.5.1.15): WRI_RS04330 (WP_006280499.1, 427 aa)
  (7,8-dihydropterin-6-yl)methyl diphosphate + 4-aminobenzoate = 7,8-dihydropteroate + diphosphate
- FolC, Folylpolyglutamate synthase/Dihydrofolate synthase (COG0285; EC 6.3.2.12;EC 6.3.2.17): WRI_RS05480 (WP_012673347.1, 429 aa)
  7,8-dihydropteroate + L-glutamate + ATP = 7,8-dihydrofolate + ADP + phosphate + H(+); (6S)-5,6,7,8-tetrahydrofolyl-(gamma-L-Glu)(n) + L-glutamate + ATP = (6S)-5,6,7,8-tetrahydrofolyl-(gamma-L-Glu)(n+1) + ADP + phosphate + H(+)
- FolA, Dihydrofolate reductase (COG0262; EC 1.5.1.3): WRI_RS04325 (WP_007548842.1, 162 aa)
  (6S)-5,6,7,8-tetrahydrofolate + NADP(+) = 7,8-dihydrofolate + NADPH + H(+)
Not found in this genome: FolE (COG0302), FolE2 (COG1469), NIF3 (COG0327), PhoA (COG1785)

Pathway or system: Folate biosynthesis.
